Organism: Rattus norvegicus (translated from human by orthology)
Evidence: text mining, prediction, high-throughput screens or automatic expansion of pathway diagrams; not curated as such by hand

Text-mined or predicted regulation:
1. Transcription factors without a cited paper, each regulates transcription of [this gene product]: A6HTZ6 [ENCODE-proximal]; E2f4, Ets1, Foxa1, Gata2, Gata3, Tfap2c, Zfp263 [PAZAR, DoRothEA confidence D]; Hnf4a [HOCOMOCO, JASPAR, PAZAR, DoRothEA confidence C]; Nfe2l1 [ReMap, DoRothEA confidence D]

Target: Slc35a3
Identifier: Q6AXR5
Protein name: UDP-N-acetylglucosamine transporter